L-histidine biosynthesis in Cellvibrio mixtus

Class: Amino-acid biosynthesis. Proteins placed by automatic annotation (unreviewed entries).

Sub-pathway: L-histidine from 5-phospho-alpha-D-ribose 1-diphosphate
Step 1 of 9: ATP phosphoribosyltransferase (EC 2.4.2.17). Genes: hisG (CBP51_04650, A0A266Q8Z9)
  1-(5-phospho-beta-D-ribosyl)-ATP + diphosphate = 5-phospho-alpha-D-ribose 1-diphosphate + ATP [RHEA:18473]
Step 2 of 9: phosphoribosyl-ATP diphosphatase (EC 3.6.1.31). Genes: hisE (CBP51_07220, A0A266QAB4)
  1-(5-phospho-beta-D-ribosyl)-ATP + H2O = 1-(5-phospho-beta-D-ribosyl)-5'-AMP + diphosphate + H(+) [RHEA:22828]
Step 3 of 9: phosphoribosyl-AMP cyclohydrolase (EC 3.5.4.19); phosphoribosyl-ATP diphosphatase (EC 3.6.1.31). Genes: hisI (CBP51_07215, A0A266QBQ3), hisI (CBP51_06350, A0A266QF47)
  1-(5-phospho-beta-D-ribosyl)-5'-AMP + H2O = 1-(5-phospho-beta-D-ribosyl)-5-[(5-phospho-beta-D-ribosylamino)methylideneamino]imidazole-4-carboxamide [RHEA:20049]
  1-(5-phospho-beta-D-ribosyl)-ATP + H2O = 1-(5-phospho-beta-D-ribosyl)-5'-AMP + diphosphate + H(+) [RHEA:22828]
Step 4 of 9: 1-(5-phosphoribosyl)-5-[(5-phosphoribosylamino)methylideneamino]imidazole-4-carboxamide isomerase (EC 5.3.1.16). Genes: hisA (CBP51_10280, A0A266QDC0)
  1-(5-phospho-beta-D-ribosyl)-5-[(5-phospho-beta-D-ribosylamino)methylideneamino]imidazole-4-carboxamide = 5-[(5-phospho-1-deoxy-D-ribulos-1-ylimino)methylamino]-1-(5-phospho-beta-D-ribosyl)imidazole-4-carboxamide [RHEA:15469]
Step 5 of 9: imidazole glycerol-phosphate synthase (EC 4.3.2.10). Genes: hisF (CBP51_10275, A0A266QC10)
  5-[(5-phospho-1-deoxy-D-ribulos-1-ylimino)methylamino]-1-(5-phospho-beta-D-ribosyl)imidazole-4-carboxamide + L-glutamine = D-erythro-1-(imidazol-4-yl)glycerol 3-phosphate + 5-amino-1-(5-phospho-beta-D-ribosyl)imidazole-4-carboxamide + L-glutamate + H(+) [RHEA:24793]
Step 5 of 9: imidazole glycerol-phosphate synthase (EC 4.3.2.10); glutaminase (EC 3.5.1.2). Genes: hisH (CBP51_10285, A0A266QBV0)
  5-[(5-phospho-1-deoxy-D-ribulos-1-ylimino)methylamino]-1-(5-phospho-beta-D-ribosyl)imidazole-4-carboxamide + L-glutamine = D-erythro-1-(imidazol-4-yl)glycerol 3-phosphate + 5-amino-1-(5-phospho-beta-D-ribosyl)imidazole-4-carboxamide + L-glutamate + H(+) [RHEA:24793]
  L-glutamine + H2O = L-glutamate + NH4(+) [RHEA:15889]
Step 6 of 9: imidazoleglycerol-phosphate dehydratase (EC 4.2.1.19). Genes: hisB (CBP51_10290, A0A266QBS8)
  D-erythro-1-(imidazol-4-yl)glycerol 3-phosphate = 3-(imidazol-4-yl)-2-oxopropyl phosphate + H2O [RHEA:11040]
Step 7 of 9: histidinol-phosphate transaminase (EC 2.6.1.9). Genes: hisC (CBP51_13580, A0A266Q333)
  L-histidinol phosphate + 2-oxoglutarate = 3-(imidazol-4-yl)-2-oxopropyl phosphate + L-glutamate [RHEA:23744]
Step 9 of 9: histidinol dehydrogenase (EC 1.1.1.23). Genes: hisD (CBP51_04645, A0A266QAD4)
  L-histidinol + 2 NAD(+) + H2O = L-histidine + 2 NADH + 3 H(+) [RHEA:20641]

Not placed at a step:
Other members. Genes: hisZ (CBP51_08030, A0A266QBB8)
